One subsystem of EMBL GEMs Collinsella phocaeensis Marseille P3245, a genome-scale metabolic model of Collinsella phocaeensis Marseille P3245: 4 reactions.
The model file names no subsystems; reactions are grouped by the subsystem or pathway that their identifiers have in BiGG, VMH, KEGG or MetaCyc, so a group may be only a fragment of its pathway.

1. Galactosyltransferase LPS O antigen biosynthesis
   Undecaprenyl phosphate + UDPgalactose -> UMP + Undecaprenyl-diphosphate-galactose  (cytosol)

2. Rhamnosyl transferase LPS O antigen biosynthesis
   DTDP-L-rhamnose + Undecaprenyl-diphosphate-galactose -> DTDP + H+ + Undecaprenyl-diphosphate-galactose-rhamnose  (cytosol)

3. Mannosyl transferase LPS O antigen biosynthesis
   GDP-D-mannose + Undecaprenyl-diphosphate-galactose-rhamnose -> GDP + H+ + Undecaprenyl-diphosphate-galactose-rhamnose-mannose  (cytosol)

4. Abequosyl transferase LPS O antigen biosynthesis
   Undecaprenyl-diphosphate-galactose-rhamnose-mannose + CDP-abequose -> CDP + H+ + Undecaprenyl diphosphate galactose-rhamnose-mannose-abequose  (cytosol)

Subsystem: Lipopolysaccharide Biosynthesis / Recycling